A KEGG organism pathway
Organism: Arvicola amphibius (Eurasian water vole) (Eukaryotes > Animals > Mammals > Rodents)
Derived from the reference map by orthology, which does not show that the pathway is active here.

Reaction sequence 1
1) Uracil <=> 5,6-Dihydrouracil. 5,6-Dihydrouracil + NADP+ <=> Uracil + NADPH + H+ (R00978, EC 1.3.1.2). Catalysed by dihydropyrimidine dehydrogenase (NADP+): Dpyd (119801309).
2) 5,6-Dihydrouracil <=> 3-Ureidopropionate. 5,6-Dihydrouracil + H2O <=> 3-Ureidopropionate (R02269, EC 3.5.2.2). Catalysed by dihydropyrimidinase: Dpys (119823919).
3) 3-Ureidopropionate => beta-Alanine. 3-Ureidopropionate + H2O <=> beta-Alanine + CO2 + Ammonia (R00905, EC 3.5.1.6). Catalysed by beta-ureidopropionase: Upb1 (119822187).
4) New starting compound: Thymine <=> (R)-5,6-Dihydrothymine. (R)-5,6-Dihydrothymine + NADP+ <=> Thymine + NADPH + H+ (R01415, EC 1.3.1.2). Catalysed by dihydropyrimidine dehydrogenase (NADP+): Dpyd.
5) (R)-5,6-Dihydrothymine <=> (R)-3-Ureidoisobutyrate. (R)-5,6-Dihydrothymine + H2O <=> (R)-3-Ureidoisobutyrate (R03055, EC 3.5.2.2). Catalysed by dihydropyrimidinase: Dpys.
6) (R)-3-Ureidoisobutyrate => (R)-3-Amino-2-methylpropanoate. (R)-3-Ureidoisobutyrate + H2O <=> (R)-3-Amino-2-methylpropanoate + CO2 + Ammonia (R04666, EC 3.5.1.6). Catalysed by beta-ureidopropionase: Upb1.

Reaction sequence 2
1) UDP => dUDP. dUDP + Thioredoxin disulfide + H2O <=> Thioredoxin + UDP (R02018, EC 1.17.4.1). Catalysed by ribonucleoside-diphosphate reductase subunit M1: Rrm1 (119824709); ribonucleoside-diphosphate reductase subunit M2: Rrm2 (119807655), Rrm2b (119822934).
2) dUDP <=> dUTP. ATP + dUDP <=> ADP + dUTP (R02331, EC 2.7.4.6). Catalysed by nucleoside-diphosphate kinase: Nme6 (119809633), 119811790, Nme1 (119811791), Nme3 (119811919), Nme4 (119812650), Nme7 (119827291); adenylate/nucleoside-diphosphate kinase: Ak9 (119821236).
3) dUTP => dUMP. dUTP + H2O <=> dUMP + Diphosphate (R02100, EC 3.6.1.23). Catalysed by dUTP diphosphatase: Dut (119814607).
4) dUMP => dTMP. dUMP + 5,10-Methylenetetrahydrofolate <=> Dihydrofolate + dTMP (R02101, EC 2.1.1.45). Catalysed by thymidylate synthase: Tyms (119804014).
5) dTMP => dTDP. ATP + dTMP <=> ADP + dTDP (R02094, EC 2.7.4.9). Catalysed by dTMP kinase: 119805145.
6) dTDP <=> dTTP. ATP + dTDP <=> ADP + dTTP (R02093, EC 2.7.4.6). Catalysed by nucleoside-diphosphate kinase: Nme6, 119811790, Nme1, Nme3, Nme4, Nme7; adenylate/nucleoside-diphosphate kinase: Ak9.

Reaction sequence 3
1) UMP <=> UDP. ATP + UMP <=> ADP + UDP (R00158, EC 2.7.4.14). Catalysed by UMP-CMP kinase: Cmpk1 (119817651); UMP-CMP kinase 2, mitochondrial: Cmpk2 (119807039).
2) UDP <=> UTP. ATP + UDP <=> ADP + UTP (R00156, EC 2.7.4.6). Catalysed by nucleoside-diphosphate kinase: Nme6, 119811790, Nme1, Nme3, Nme4, Nme7; adenylate/nucleoside-diphosphate kinase: Ak9.
3) UTP => CTP. ATP + UTP + Ammonia <=> ADP + Orthophosphate + CTP (R00571, EC 6.3.4.2). Catalysed by CTP synthase: Ctps2 (119805316), Ctps1 (119816956). Alternatively: ATP + UTP + L-Glutamine + H2O <=> ADP + Orthophosphate + CTP + L-Glutamate (R00573, EC 6.3.4.2). Catalysed by CTP synthase: Ctps2, Ctps1.
4) CTP <=> CDP. ATP + CDP <=> ADP + CTP (R00570, EC 2.7.4.6). Catalysed by nucleoside-diphosphate kinase: Nme6, 119811790, Nme1, Nme3, Nme4, Nme7; adenylate/nucleoside-diphosphate kinase: Ak9.

Reaction sequence 4
1) ADP => dADP. dADP + Thioredoxin disulfide + H2O <=> Thioredoxin + ADP (R02017, EC 1.17.4.1). Catalysed by ribonucleoside-diphosphate reductase subunit M1: Rrm1; ribonucleoside-diphosphate reductase subunit M2: Rrm2, Rrm2b.
2) dADP => dATP. ATP + dADP <=> ADP + dATP (R01137, EC 2.7.4.6). Catalysed by nucleoside-diphosphate kinase: Nme6, 119811790, Nme1, Nme3, Nme4, Nme7; adenylate/nucleoside-diphosphate kinase: Ak9.
3) New starting compound: GDP => dGDP. dGDP + Thioredoxin disulfide + H2O <=> GDP + Thioredoxin (R02019, EC 1.17.4.1). Catalysed by ribonucleoside-diphosphate reductase subunit M1: Rrm1; ribonucleoside-diphosphate reductase subunit M2: Rrm2, Rrm2b.
4) dGDP => dGTP. ATP + dGDP <=> ADP + dGTP (R01857, EC 2.7.4.6). Catalysed by nucleoside-diphosphate kinase: Nme6, 119811790, Nme1, Nme3, Nme4, Nme7; adenylate/nucleoside-diphosphate kinase: Ak9.
5) New starting compound: CDP => dCDP. dCDP + Thioredoxin disulfide + H2O <=> Thioredoxin + CDP (R02024, EC 1.17.4.1). Catalysed by ribonucleoside-diphosphate reductase subunit M1: Rrm1; ribonucleoside-diphosphate reductase subunit M2: Rrm2, Rrm2b.
6) dCDP <=> dCTP. ATP + dCDP <=> ADP + dCTP (R02326, EC 2.7.4.6). Catalysed by nucleoside-diphosphate kinase: Nme6, 119811790, Nme1, Nme3, Nme4, Nme7; adenylate/nucleoside-diphosphate kinase: Ak9.
7) New starting compound: UDP => dUDP. Reaction R02018 (Rrm1, Rrm2, Rrm2b), as in step 1 of reaction sequence 2.
8) dUDP <=> dUTP. Reaction R02331 (Nme6, 119811790, Nme1, Nme3, Nme4, Nme7, Ak9), as in step 2 of reaction sequence 2.

Reaction sequence 5
1) L-Glutamine => Carbamoyl phosphate. 2 ATP + L-Glutamine + HCO3- + H2O <=> 2 ADP + Orthophosphate + L-Glutamate + Carbamoyl phosphate (R00575, EC 6.3.5.5). Catalysed by carbamoyl-phosphate synthase / aspartate carbamoyltransferase / dihydroorotase: Cad (119806436).
2) Carbamoyl phosphate => N-Carbamoyl-L-aspartate. Carbamoyl phosphate + L-Aspartate <=> Orthophosphate + N-Carbamoyl-L-aspartate (R01397, EC 2.1.3.2). Catalysed by carbamoyl-phosphate synthase / aspartate carbamoyltransferase / dihydroorotase: Cad.
3) N-Carbamoyl-L-aspartate <=> (S)-Dihydroorotate. (S)-Dihydroorotate + H2O <=> N-Carbamoyl-L-aspartate (R01993, EC 3.5.2.3). Catalysed by carbamoyl-phosphate synthase / aspartate carbamoyltransferase / dihydroorotase: Cad.
4) (S)-Dihydroorotate <=> Orotate. (S)-Dihydroorotate + Quinone <=> Orotate + Hydroquinone (R01868, EC 1.3.5.2). Catalysed by dihydroorotate dehydrogenase: Dhodh (119802306).
5) Orotate + 5-Phospho-alpha-D-ribose 1-diphosphate <=> Orotidine 5'-phosphate. Orotidine 5'-phosphate + Diphosphate <=> Orotate + 5-Phospho-alpha-D-ribose 1-diphosphate (R01870, EC 2.4.2.10). Catalysed by uridine monophosphate synthetase: Umps (119825363).
6) Orotidine 5'-phosphate => UMP. Orotidine 5'-phosphate <=> UMP + CO2 (R00965, EC 4.1.1.23). Catalysed by uridine monophosphate synthetase: Umps.

Further reactions
- UMP => Uridine. UMP + H2O <=> Uridine + Orthophosphate (R00963, EC 3.1.3.5). Catalysed by 5'-nucleotidase: Nt5c1b (119807849), Nt5c2 (119812748), Nt5m (119813308), Nt5c (119813621), Nt5c1a (119817205); 5'-nucleotidase: Nt5e (119809540).
- Uridine => UMP. ATP + Uridine <=> ADP + UMP (R00964, EC 2.7.1.48). Catalysed by uridine kinase: Uckl1 (119815862), Uck1 (119818626), Uck2 (119827114).
- Uridine => UMP. UTP + Uridine <=> UDP + UMP (R00967). Catalysed by uridine kinase: Uckl1, Uck1, Uck2.
- Uridine => UMP. GTP + Uridine <=> GDP + UMP (R00968, EC 2.7.1.48). Catalysed by uridine kinase: Uckl1, Uck1, Uck2.
- Uridine => UMP. ITP + Uridine <=> IDP + UMP (R00970). Catalysed by uridine kinase: Uckl1, Uck1, Uck2.
- Uridine <=> Uracil. Uridine + Orthophosphate <=> Uracil + alpha-D-Ribose 1-phosphate (R01876, EC 2.4.2.3). Catalysed by uridine phosphorylase: Upp2 (119819520), Upp1 (119823384).
- Uridine => UMP. dGTP + Uridine <=> dGDP + UMP (R01880). Catalysed by uridine kinase: Uckl1, Uck1, Uck2.
- Uridine => UMP. dTTP + Uridine <=> dTDP + UMP (R02097). Catalysed by uridine kinase: Uckl1, Uck1, Uck2.
- Uridine => UMP. dCTP + Uridine <=> dCDP + UMP (R02327). Catalysed by uridine kinase: Uckl1, Uck1, Uck2.
- Uridine => UMP. dUTP + Uridine <=> dUDP + UMP (R02332). Catalysed by uridine kinase: Uckl1, Uck1, Uck2.
- UDP => UMP. UDP + H2O <=> UMP + Orthophosphate (R00155, EC 3.6.1.5, 3.6.1.6). Catalysed by apyrase: Entpd3 (119810736), Entpd1 (119815710), Entpd8 (119818500); ectonucleoside triphosphate diphosphohydrolase 5/6: Entpd6 (119815521), Entpd5 (119820018); soluble calcium-activated nucleotidase 1: Cant1 (119812504); ectonucleoside triphosphate diphosphohydrolase 4: Entpd4 (119800288).
- dUMP => dUDP. ATP + dUMP <=> ADP + dUDP (R02098, EC 2.7.4.9). Catalysed by dTMP kinase: 119805145.
- dUMP => Deoxyuridine. dUMP + H2O <=> Deoxyuridine + Orthophosphate (R02102, EC 3.1.3.5, 3.1.3.89). Catalysed by 5'-nucleotidase: Nt5c1b, Nt5c2, Nt5m, Nt5c, Nt5c1a; 5'-deoxynucleotidase: Hddc2 (119821658); 5'-nucleotidase: Nt5e.
- Deoxyuridine => dUMP. ATP + Deoxyuridine <=> ADP + dUMP (R02099, EC 2.7.1.21). Catalysed by thymidine kinase: Tk2 (119802112), Tk1 (119811432).
- Deoxyuridine <=> Uracil. Deoxyuridine + Orthophosphate <=> Uracil + 2-Deoxy-D-ribose 1-phosphate (R02484, EC 2.4.2.3, 2.4.2.4). Catalysed by uridine phosphorylase: Upp2, Upp1; thymidine phosphorylase: Tymp (119822264).
- dTMP => Thymidine. dTMP + H2O <=> Thymidine + Orthophosphate (R01569, EC 3.1.3.5, 3.1.3.89). Catalysed by 5'-nucleotidase: Nt5c1b, Nt5c2, Nt5m, Nt5c, Nt5c1a; 5'-deoxynucleotidase: Hddc2; 5'-nucleotidase: Nt5e.
- Thymidine => dTMP. ATP + Thymidine <=> ADP + dTMP (R01567, EC 2.7.1.21). Catalysed by thymidine kinase: Tk2, Tk1.
- Thymidine <=> Thymine + 2-Deoxy-D-ribose 1-phosphate. Thymidine + Orthophosphate <=> Thymine + 2-Deoxy-D-ribose 1-phosphate (R01570, EC 2.4.2.4). Catalysed by thymidine phosphorylase: Tymp.
- dTDP => dTMP. dTDP + H2O <=> dTMP + Orthophosphate (R02092, EC 3.6.1.5). Catalysed by apyrase: Entpd3, Entpd1, Entpd8.
- dTTP => dTDP. dTTP + H2O <=> dTDP + Orthophosphate (R02095, EC 3.6.1.5). Catalysed by apyrase: Entpd3, Entpd1, Entpd8.
- dTTP => dTMP. dTTP + H2O <=> dTMP + Diphosphate (R11323, EC 3.6.1.9). Catalysed by ectonucleotide pyrophosphatase/phosphodiesterase family member 1/3: Enpp1 (119820783), Enpp3 (119820902).
- UTP => UDP. UTP + H2O <=> UDP + Orthophosphate (R00159, EC 3.6.1.5). Catalysed by apyrase: Entpd3, Entpd1, Entpd8.
- UTP => UMP. UTP + H2O <=> UMP + Diphosphate (R00662, EC 3.6.1.9). Catalysed by ectonucleotide pyrophosphatase/phosphodiesterase family member 1/3: Enpp1, Enpp3.
- CTP => CMP. CTP + H2O <=> CMP + Diphosphate (R00515, EC 3.6.1.9). Catalysed by ectonucleotide pyrophosphatase/phosphodiesterase family member 1/3: Enpp1, Enpp3.
- Cytidine => CMP. ATP + Cytidine <=> ADP + CMP (R00513, EC 2.7.1.48). Catalysed by uridine kinase: Uckl1, Uck1, Uck2.
- CMP => Cytidine. CMP + H2O <=> Cytidine + Orthophosphate (R00511, EC 3.1.3.5, 3.1.3.91). Catalysed by 5'-nucleotidase: Nt5c1b, Nt5c2, Nt5m, Nt5c, Nt5c1a; 5'-nucleotidase: Nt5e; 7-methylguanosine nucleotidase: Nt5c3a (119807736), Nt5c3b (119812275).
- Cytidine => CMP. UTP + Cytidine <=> UDP + CMP (R00516). Catalysed by uridine kinase: Uckl1, Uck1, Uck2.
- CMP <=> CDP. ATP + CMP <=> ADP + CDP (R00512, EC 2.7.4.14). Catalysed by UMP-CMP kinase: Cmpk1; UMP-CMP kinase 2, mitochondrial: Cmpk2.
- CDP => CMP. CDP + H2O <=> CMP + Orthophosphate (R00514, EC 3.6.1.5). Catalysed by apyrase: Entpd3, Entpd1, Entpd8.
- dCTP => dCMP. dCTP + H2O <=> dCMP + Diphosphate (R01668, EC 3.6.1.12). Catalysed by dCTP diphosphatase: 119817500, Dctpp1 (119826835).
- dCMP => dUMP. dCMP + H2O <=> dUMP + Ammonia (R01663, EC 3.5.4.12). Catalysed by dCMP deaminase: Dctd (119812274).
- dCMP => Deoxycytidine. dCMP + H2O <=> Deoxycytidine + Orthophosphate (R01664, EC 3.1.3.5, 3.1.3.89). Catalysed by 5'-nucleotidase: Nt5c1b, Nt5c2, Nt5m, Nt5c, Nt5c1a; 5'-deoxynucleotidase: Hddc2; 5'-nucleotidase: Nt5e.
- Deoxycytidine => dCMP. ATP + Deoxycytidine <=> ADP + dCMP (R01666, EC 2.7.1.74). Catalysed by deoxycitidine/deoxyadenosine/deoxyguanosine kinase: Dck (119820312).
- dCMP <=> dCDP. ATP + dCMP <=> ADP + dCDP (R01665, EC 2.7.4.14). Catalysed by UMP-CMP kinase: Cmpk1; UMP-CMP kinase 2, mitochondrial: Cmpk2.
- 2'-Deoxy-5-hydroxymethylcytidine-5'-diphosphate => 2'-Deoxy-5-hydroxymethylcytidine-5'-triphosphate. 2'-Deoxy-5-hydroxymethylcytidine-5'-diphosphate + ATP <=> 2'-Deoxy-5-hydroxymethylcytidine-5'-triphosphate + ADP (R00139, EC 2.7.4.6). Catalysed by nucleoside-diphosphate kinase: Nme6, 119811790, Nme1, Nme3, Nme4, Nme7.
- Deoxycytidine => Deoxyuridine. Deoxycytidine + H2O <=> Deoxyuridine + Ammonia (R02485, EC 3.5.4.5). Catalysed by cytidine deaminase: Cda (119816222).
- Cytidine => CMP. GTP + Cytidine <=> GDP + CMP (R00517, EC 2.7.1.48). Catalysed by uridine kinase: Uckl1, Uck1, Uck2.
- Cytidine => CMP. dATP + Cytidine <=> dADP + CMP (R01548). Catalysed by uridine kinase: Uckl1, Uck1, Uck2.
- Cytidine => Uridine. Cytidine + H2O <=> Uridine + Ammonia (R01878, EC 3.5.4.5). Catalysed by cytidine deaminase: Cda.
- Cytidine => CMP. dGTP + Cytidine <=> dGDP + CMP (R02091). Catalysed by uridine kinase: Uckl1, Uck1, Uck2.
- Cytidine => CMP. dCTP + Cytidine <=> dCDP + CMP (R02371). Catalysed by uridine kinase: Uckl1, Uck1, Uck2.
- Cytidine => CMP. dUTP + Cytidine <=> dUDP + CMP (R02372). Catalysed by uridine kinase: Uckl1, Uck1, Uck2.
- CTP => CDP. CTP + H2O <=> CDP + Orthophosphate (R00569, EC 3.6.1.5). Catalysed by apyrase: Entpd3, Entpd1, Entpd8.
- P1,P4-Bis(5'-uridyl) tetraphosphate => UTP. P1,P4-Bis(5'-uridyl) tetraphosphate + H2O <=> UTP + UMP (R00969, EC 3.6.1.17). Catalysed by bis(5'-nucleosidyl)-tetraphosphatase: 119803077, Nudt2 (119826791).

This pathway is Pyrimidine metabolism - Arvicola amphibius (Eurasian water vole).
KEGG pathway aamp00240
Class: Metabolism > Nucleotide metabolism

Modules complete in this genome
- Pyrimidine degradation, uracil => beta-alanine, thymine => 3-aminoisobutanoate (M00046)
- Pyrimidine ribonucleotide biosynthesis, UMP => UDP/UTP,CDP/CTP (M00052)
- Deoxyribonucleotide biosynthesis, ADP/GDP/CDP/UDP => dATP/dGTP/dCTP/dUTP (M00053)
- Pyrimidine deoxyribonucleotide biosynthesis, UDP => dTTP (M00938)
